A KEGG organism pathway
Organism: Leptospira iowaensis (Prokaryotes > Bacteria > Spirochaetota > Leptospira)
Genes are placed on KEGG's reference pathway by orthology. The organism may not use every step.
Only part of this genome's gene assignments is listed here.

## Reactions
- UDP-N-acetyl-alpha-D-glucosamine => UDP-N-acetyl-3-(1-carboxyvinyl)-D-glucosamine. Phosphoenolpyruvate + UDP-N-acetyl-alpha-D-glucosamine <=> UDP-N-acetyl-3-(1-carboxyvinyl)-D-glucosamine + Orthophosphate (R00660, EC 2.5.1.7). Catalysed by UDP-N-acetylglucosamine 1-carboxyvinyltransferase: murA (AB3N60_04635).
- UDP-N-acetylmuramate => UDP-N-acetylmuramoyl-L-alanine. ATP + UDP-N-acetylmuramate + L-Alanine <=> ADP + Orthophosphate + UDP-N-acetylmuramoyl-L-alanine (R03193, EC 6.3.2.8). Catalysed by UDP-N-acetylmuramate--alanine ligase: murC (AB3N60_08715).
- UDP-N-acetylmuramoyl-L-alanine => UDP-N-acetylmuramoyl-L-alanyl-D-glutamate. ATP + UDP-N-acetylmuramoyl-L-alanine + D-Glutamate <=> ADP + Orthophosphate + UDP-N-acetylmuramoyl-L-alanyl-D-glutamate (R02783, EC 6.3.2.9). Catalysed by UDP-N-acetylmuramoylalanine--D-glutamate ligase: murD (AB3N60_05855).
- UDP-N-acetylmuramoyl-L-alanyl-gamma-D-glutamyl-L-lysine + D-Alanyl-D-alanine => UDPMurNAc(oyl-L-Ala-D-gamma-Glu-L-Lys-D-Ala-D-Ala). ATP + UDP-N-acetylmuramoyl-L-alanyl-gamma-D-glutamyl-L-lysine + D-Alanyl-D-alanine <=> ADP + Orthophosphate + UDPMurNAc(oyl-L-Ala-D-gamma-Glu-L-Lys-D-Ala-D-Ala) (R04573, EC 6.3.2.10). Catalysed by UDP-N-acetylmuramoyl-tripeptide--D-alanyl-D-alanine ligase: murF (AB3N60_08700).
- UDPMurNAc(oyl-L-Ala-D-gamma-Glu-L-Lys-D-Ala-D-Ala) + di-trans,poly-cis-Undecaprenyl phosphate => MurAc(oyl-L-Ala-D-gamma-Glu-L-Lys-D-Ala-D-Ala)-diphospho-undecaprenol. UDPMurNAc(oyl-L-Ala-D-gamma-Glu-L-Lys-D-Ala-D-Ala) + di-trans,poly-cis-Undecaprenyl phosphate <=> UMP + MurAc(oyl-L-Ala-D-gamma-Glu-L-Lys-D-Ala-D-Ala)-diphospho-undecaprenol (R05629, EC 2.7.8.13). Catalysed by phospho-N-acetylmuramoyl-pentapeptide-transferase: mraY (AB3N60_08730).
- UDP-N-acetylmuramoyl-L-alanyl-gamma-D-glutamyl-meso-2,6-diaminopimelate + D-Alanyl-D-alanine => UDP-N-acetylmuramoyl-L-alanyl-D-glutamyl-6-carboxy-L-lysyl-D-alanyl-D-alanine. ATP + UDP-N-acetylmuramoyl-L-alanyl-gamma-D-glutamyl-meso-2,6-diaminopimelate + D-Alanyl-D-alanine <=> ADP + Orthophosphate + UDP-N-acetylmuramoyl-L-alanyl-D-glutamyl-6-carboxy-L-lysyl-D-alanyl-D-alanine (R04617, EC 6.3.2.10). Catalysed by UDP-N-acetylmuramoyl-tripeptide--D-alanyl-D-alanine ligase: murF.
- UDP-N-acetylmuramoyl-L-alanyl-D-glutamyl-6-carboxy-L-lysyl-D-alanyl-D-alanine + di-trans,poly-cis-Undecaprenyl phosphate => Undecaprenyl-diphospho-N-acetylmuramoyl-L-alanyl-D-glutamyl-meso-2,6-diaminopimeloyl-D-alanyl-D-alanine. UDP-N-acetylmuramoyl-L-alanyl-D-glutamyl-6-carboxy-L-lysyl-D-alanyl-D-alanine + di-trans,poly-cis-Undecaprenyl phosphate <=> UMP + Undecaprenyl-diphospho-N-acetylmuramoyl-L-alanyl-D-glutamyl-meso-2,6-diaminopimeloyl-D-alanyl-D-alanine (R05630, EC 2.7.8.13). Catalysed by phospho-N-acetylmuramoyl-pentapeptide-transferase: mraY.

## Other genes on the map
- mrdA (AB3N60_15560): penicillin-binding protein 2 [K05515; EC 3.4.16.4]
- rodA (AB3N60_15565): peptidoglycan glycosyltransferase [K05837; EC 2.4.99.28]

Name of this pathway: Peptidoglycan biosynthesis - Leptospira iowaensis
KEGG pathway liow00550
Class: Metabolism > Glycan biosynthesis and metabolism
